A KEGG organism pathway
Organism: Eleftheria terrae (Prokaryotes > Bacteria > Betaproteobacteria > Eleftheria)
The steps and any description are KEGG's general ones. This genome's genes are matched to them by orthology.

Reaction sequence 1
1) Acetyl-CoA <=> Acetyl phosphate. Acetyl-CoA + Orthophosphate <=> CoA + Acetyl phosphate (R00230, EC 2.3.1.8). Catalysed by phosphate acetyltransferase: N7L95_26050.
2) Acetyl phosphate <=> Acetate. ATP + Acetate <=> ADP + Acetyl phosphate (R00315, EC 2.7.2.1). Catalysed by acetate kinase: N7L95_26055.

Reaction sequence 2 (genes listed for only part of it)
1) Acetyl-CoA => Pyruvate. Reaction R01196 or R10866. No gene is listed for this step.
2) Pyruvate => Phosphoenolpyruvate. ATP + Pyruvate + H2O <=> AMP + Phosphoenolpyruvate + Orthophosphate (R00199, EC 2.7.9.2). Catalysed by pyruvate, water dikinase: ppsA (N7L95_04440).
3) Phosphoenolpyruvate => Oxaloacetate. Orthophosphate + Oxaloacetate <=> H2O + Phosphoenolpyruvate + CO2 (R00345, EC 4.1.1.31). Catalysed by phosphoenolpyruvate carboxylase: ppc (N7L95_09270).
4) Oxaloacetate => (S)-Malate. (S)-Malate + NAD+ <=> Oxaloacetate + NADH + H+ (R00342, EC 1.1.1.37). Catalysed by malate dehydrogenase: N7L95_22585.
5) (S)-Malate <=> Fumarate. (S)-Malate <=> Fumarate + H2O (R01082, EC 4.2.1.2). Catalysed by fumarate hydratase, class I: N7L95_23160; fumarate hydratase, class II: fumC (N7L95_15555).
6) Fumarate <=> Succinate. Quinone + Succinate <=> Hydroquinone + Fumarate (R02164, EC 1.3.5.1). Catalysed by succinate dehydrogenase flavoprotein subunit: sdhA (N7L95_22605); succinate dehydrogenase iron-sulfur subunit: N7L95_22610; succinate dehydrogenase cytochrome b subunit: sdhC (N7L95_22595); succinate dehydrogenase membrane anchor subunit: sdhD (N7L95_22600).
7) Succinate => Succinyl-CoA. ATP + Succinate + CoA <=> ADP + Orthophosphate + Succinyl-CoA (R00405, EC 6.2.1.5). Catalysed by succinyl-CoA synthetase alpha subunit: sucD (N7L95_15010); succinyl-CoA synthetase beta subunit: sucC (N7L95_15005).
8) Succinyl-CoA => 2-Oxoglutarate. Reaction R01197. No gene is listed for this step.
9) 2-Oxoglutarate => Isocitrate. Isocitrate + NADP+ <=> 2-Oxoglutarate + CO2 + NADPH + H+ (R00267, EC 1.1.1.42). Catalysed by isocitrate dehydrogenase: icd (N7L95_24330).
10) Isocitrate => cis-Aconitate. Isocitrate <=> cis-Aconitate + H2O (R01900, EC 4.2.1.3). Catalysed by aconitate hydratase 2 / 2-methylisocitrate dehydratase: acnB (N7L95_22555); aconitate hydratase A / 2-methylisocitrate dehydratase: acnA (N7L95_22540).
11) cis-Aconitate => Citrate. Citrate <=> cis-Aconitate + H2O (R01325, EC 4.2.1.3). Catalysed by aconitate hydratase 2 / 2-methylisocitrate dehydratase: acnB; aconitate hydratase A / 2-methylisocitrate dehydratase: acnA.
12) Citrate => (3S)-Citryl-CoA. Reaction R01322. No gene is listed for this step.
13) (3S)-Citryl-CoA => Oxaloacetate + Acetyl-CoA. Reaction R00354. No gene is listed for this step.

Further reactions
* Acetyl-CoA => Malonyl-CoA. ATP + Acetyl-CoA + HCO3- <=> ADP + Orthophosphate + Malonyl-CoA (R00742, EC 6.4.1.2). Catalysed by acetyl-CoA carboxylase, biotin carboxylase subunit: accC (N7L95_19830); acetyl-CoA carboxylase carboxyl transferase subunit alpha: N7L95_24385; acetyl-CoA carboxylase carboxyl transferase subunit beta: accD (N7L95_22670); acetyl-CoA carboxylase biotin carboxyl carrier protein: accB (N7L95_19835).
* 3-Methylfumaryl-CoA => (3S)-Citramalyl-CoA. 3-Methylfumaryl-CoA + H2O <=> (3S)-Citramalyl-CoA (R09282, EC 4.2.1.153). Catalysed by 3-methylfumaryl-CoA hydratase: N7L95_27915.
* Acetoacetyl-CoA => Acetyl-CoA. 2 Acetyl-CoA <=> CoA + Acetoacetyl-CoA (R00238, EC 2.3.1.9). Catalysed by acetyl-CoA C-acetyltransferase: N7L95_03790, N7L95_10845, N7L95_24735.
* 10-Formyltetrahydrofolate => 5,10-Methenyltetrahydrofolate. 5,10-Methenyltetrahydrofolate + H2O <=> 10-Formyltetrahydrofolate + H+ (R01655, EC 3.5.4.9). Catalysed by methylenetetrahydrofolate dehydrogenase (NADP+) / methenyltetrahydrofolate cyclohydrolase: folD (N7L95_05705).
* 5,10-Methenyltetrahydrofolate => 5,10-Methylenetetrahydrofolate. 5,10-Methylenetetrahydrofolate + NADP+ <=> 5,10-Methenyltetrahydrofolate + NADPH (R01220, EC 1.5.1.5). Catalysed by methylenetetrahydrofolate dehydrogenase (NADP+) / methenyltetrahydrofolate cyclohydrolase: folD.
* 5,10-Methylenetetrahydrofolate => 5-Methyltetrahydrofolate. 5-Methyltetrahydrofolate + NAD+ <=> 5,10-Methylenetetrahydrofolate + NADH + H+ (R07168, EC 1.5.1.54). Catalysed by methylenetetrahydrofolate reductase (NADH): metF (N7L95_19200).
* Acetate => Acetyl-CoA. ATP + Acetate + CoA <=> AMP + Diphosphate + Acetyl-CoA (R00235, EC 6.2.1.1). Catalysed by acetyl-CoA synthetase: acs (N7L95_23165).

This pathway is Carbon fixation pathways in prokaryotes - Eleftheria terrae.
KEGG pathway etb00720
Class: Metabolism > Energy metabolism

Modules complete in this genome
* Phosphate acetyltransferase-acetate kinase pathway, acetyl-CoA => acetate (M00579)
